Organism: Zemynaea arenosa. Proteins placed by automatic annotation (unreviewed entries).

Sub-pathway: L-serine from 3-phospho-D-glycerate
Step 2 of 3: phosphoserine transaminase (EC 2.6.1.52). Genes: serC (E4L96_15445, A0A4Y9S5S6)
  O-phospho-L-serine + 2-oxoglutarate = 3-phosphooxypyruvate + L-glutamate [RHEA:14329]
  4-(phosphooxy)-L-threonine + 2-oxoglutarate = (R)-3-hydroxy-2-oxo-4-phosphooxybutanoate + L-glutamate [RHEA:16573]
Step 3 of 3: phosphoserine phosphatase (EC 3.1.3.3). Genes: serB (E4L96_12335, A0A4Y9SDR9)
  O-phospho-D-serine + H2O = D-serine + phosphate [RHEA:24873]
  O-phospho-L-serine + H2O = L-serine + phosphate [RHEA:21208]

Pathway: L-serine biosynthesis (amino-acid biosynthesis) in Zemynaea arenosa.
